Organism: Homo sapiens

Components:
- CPSF4 (Cleavage and polyadenylation specificity factor subunit 4, UniProt O95639)
- C1orf115 (Required for drug-induced death protein 1, UniProt Q9H7X2)
- SMYD2 (N-lysine methyltransferase SMYD2, UniProt Q9NRG4)

hu.MAP: huMAP3_09559.1
Evidence: machine learning method evidence used in automatic assertion (ECO:0008004)

Complex: Predicted complex C1orf115-CPSF4-SMYD2
Complex Portal accession: CPX-15618